Organism: Olea europaea
Source: MapMan bin assignment (PLAZA 5.0)

Genes assigned to this bin (1):
- Oeu023432.1

MapMan bin: Amino acid metabolism > biosynthesis > glutamate family > histidine > bifunctional phosphoribosyl-ATP diphosphatase and phosphoribosyl-AMP cyclohydrolase
Identifier: 4.1.1.2.3
Parent bin: Amino acid metabolism > biosynthesis > glutamate family > histidine
